Fe-Mo cofactor biosynthesis in Anaerocolumna xylanovorans DSM 12503

Class: Cofactor biosynthesis. Proteins placed by automatic annotation (unreviewed entries).

Other members. Genes: SAMN02745217_00115 (A0A1M7XWL0), SAMN02745217_00170 (A0A1M7XX74), SAMN02745217_01532 (A0A1M7Y5A0), SAMN02745217_03559 (A0A1M7YHS7)
